RNA polymerase - Pontibacter actiniarum
KEGG pathway pact03020
Organism: Pontibacter actiniarum (Prokaryotes > Bacteria > Bacteroidota > Pontibacter)
Genes are placed on KEGG's reference pathway by orthology. The organism may not use every step.
Only part of this genome's gene assignments is listed here.
Class: Genetic Information Processing > Transcription

[Genes]
* CA264_19480: DNA-directed RNA polymerase subunit alpha [K03040; EC 2.7.7.6]
* CA264_19310: DNA-directed RNA polymerase subunit beta [K03043; EC 2.7.7.6]
* CA264_19315: DNA-directed RNA polymerase subunit beta' [K03046; EC 2.7.7.6]
